UMP biosynthesis via de novo pathway in Aquamicrobium defluvii

Class: Pyrimidine metabolism. Proteins placed by automatic annotation (unreviewed entries).

Sub-pathway: (S)-dihydroorotate from bicarbonate
Step 1 of 3: carbamoyl-phosphate synthase (glutamine-hydrolyzing) (EC 6.3.5.5); glutaminase (EC 3.5.1.2). Genes: carA (DES43_12444, A0A011UAC0)
  hydrogencarbonate + L-glutamine + 2 ATP + H2O = carbamoyl phosphate + L-glutamate + 2 ADP + phosphate + 2 H(+) [RHEA:18633]
  L-glutamine + H2O = L-glutamate + NH4(+) [RHEA:15889]
Step 1 of 3: carbamoyl-phosphate synthase (glutamine-hydrolyzing) (EC 6.3.5.5); carbamoyl-phosphate synthase (ammonia) (EC 6.3.4.16). Genes: carB (DES43_12441, A0A011U9R0)
  hydrogencarbonate + L-glutamine + 2 ATP + H2O = carbamoyl phosphate + L-glutamate + 2 ADP + phosphate + 2 H(+) [RHEA:18633]
  hydrogencarbonate + NH4(+) + 2 ATP = carbamoyl phosphate + 2 ADP + phosphate + 2 H(+) [RHEA:18029]
Step 2 of 3: aspartate carbamoyltransferase (EC 2.1.3.2). Genes: pyrB (DES43_108102, A0A4R6YGR0)
  carbamoyl phosphate + L-aspartate = N-carbamoyl-L-aspartate + phosphate + H(+) [RHEA:20013]
Step 3 of 3: dihydroorotase (EC 3.5.2.3). Genes: pyrC (DES43_102232, A0A4R6YL17)
  (S)-dihydroorotate + H2O = N-carbamoyl-L-aspartate + H(+) [RHEA:24296]

Sub-pathway: orotate from (S)-dihydroorotate (quinone route)
Step 1 of 1: dihydroorotate dehydrogenase (quinone) (EC 1.3.5.2). Genes: pyrD (DES43_10294, A0A011VJJ9)
  (S)-dihydroorotate + a quinone = orotate + a quinol [RHEA:30187]

Sub-pathway: UMP from orotate
Step 1 of 2: orotate phosphoribosyltransferase (EC 2.4.2.10). Genes: pyrE (DES43_13728, A0A011TJ06)
  orotidine 5'-phosphate + diphosphate = orotate + 5-phospho-alpha-D-ribose 1-diphosphate [RHEA:10380]
Step 2 of 2: orotidine-5'-phosphate decarboxylase (EC 4.1.1.23). Genes: pyrF (DES43_10456, A0A011T4U9)
  orotidine 5'-phosphate + H(+) = UMP + CO2 [RHEA:11596]
